Fatty acids biosynthesis in Frondihabitans PAMC 28766 SR6

Genome GCF_001577365.1 (Actinomycetota); 12 of 15 orthologous groups present.

- AccB, Biotin carboxyl carrier protein (COG0511): AX769_RS05285 (WP_066276740.1, 243 aa)
- AccD, Acetyl-CoA carboxylase beta subunit (COG0777; EC 6.4.1.2): AX769_RS24610 (WP_204249313.1, 192 aa)
  hydrogencarbonate + acetyl-CoA + ATP = malonyl-CoA + ADP + phosphate + H(+)
- FabD, Malonyl CoA-acyl carrier protein transacylase (COG0331; EC 2.3.1.39): AX769_RS03805 (WP_066276149.1, 308 aa), AX769_RS13730 (WP_066280325.1, 316 aa)
  holo-[ACP] + malonyl-CoA = malonyl-[ACP] + CoA
- FabH, 3-oxoacyl-[acyl-carrier-protein] synthase III (COG0332; EC 2.3.1.41;EC 2.3.1.180): AX769_RS00345 (WP_066274660.1, 320 aa), AX769_RS01860 (WP_066275308.1, 312 aa), AX769_RS07010 (WP_066277511.1, 340 aa), AX769_RS13735 (WP_066280328.1, 334 aa)
  a fatty acyl-[ACP] + malonyl-[ACP] + H(+) = a 3-oxoacyl-[ACP] + holo-[ACP] + CO2; malonyl-[ACP] + acetyl-CoA + H(+) = 3-oxobutanoyl-[ACP] + CO2 + CoA
- FabG, 3-oxoacyl-[acyl-carrier-protein] reductase (COG1028; EC 1.1.1.100): AX769_RS00005 (WP_082763369.1, 253 aa), AX769_RS00030 (WP_066274534.1, 682 aa), AX769_RS00605 (WP_066274769.1, 272 aa), AX769_RS00920 (WP_066274899.1, 252 aa), AX769_RS00985 (WP_066274936.1, 263 aa), AX769_RS01350 (WP_066275073.1, 270 aa), AX769_RS01355 (WP_066275080.1, 278 aa), AX769_RS01360 (WP_066275084.1, 275 aa), AX769_RS01470 (WP_066275133.1, 284 aa), AX769_RS01725 (WP_066275234.1, 316 aa), AX769_RS03745 (WP_066276121.1, 299 aa), AX769_RS03815 (WP_066276154.1, 279 aa), AX769_RS05035 (WP_066276638.1, 288 aa), AX769_RS05325 (WP_066276763.1, 297 aa), AX769_RS06545 (WP_255359425.1, 178 aa), AX769_RS07140 (WP_066277573.1, 261 aa), AX769_RS07295 (WP_066277652.1, 252 aa), AX769_RS09260 (WP_066278479.1, 231 aa), AX769_RS10445 (WP_066278942.1, 295 aa), AX769_RS11610 (WP_066279406.1, 251 aa), AX769_RS11640 (WP_204249206.1, 286 aa), AX769_RS12185 (WP_066279656.1, 239 aa), AX769_RS12190 (WP_066279657.1, 244 aa), AX769_RS12325 (WP_066279708.1, 254 aa), AX769_RS12655 (WP_066279860.1, 236 aa), AX769_RS13015 (WP_066280021.1, 255 aa), AX769_RS14810 (WP_066280826.1, 275 aa), AX769_RS15420 (WP_157887664.1, 286 aa), AX769_RS15445 (WP_066281084.1, 239 aa), AX769_RS15980 (WP_066281319.1, 301 aa), AX769_RS16375 (WP_066281496.1, 256 aa), AX769_RS16460 (WP_066281538.1, 248 aa), AX769_RS16590 (WP_066281591.1, 272 aa), AX769_RS16760 (WP_204249226.1, 279 aa), AX769_RS17395 (WP_066281856.1, 253 aa), AX769_RS17535 (WP_066281893.1, 255 aa), AX769_RS17730 (WP_066281951.1, 232 aa), AX769_RS18905 (WP_066282270.1, 297 aa), AX769_RS18950 (WP_066282284.1, 259 aa), AX769_RS18955 (WP_066282285.1, 299 aa), AX769_RS18975 (WP_066284029.1, 252 aa), AX769_RS18995 (WP_066282296.1, 249 aa), AX769_RS19085 (WP_066282316.1, 264 aa), AX769_RS19090 (WP_066282317.1, 268 aa), AX769_RS19625 (WP_066282457.1, 255 aa), AX769_RS19665 (WP_066282472.1, 230 aa), AX769_RS19760 (WP_066282515.1, 250 aa), AX769_RS20160 (WP_157887747.1, 250 aa), AX769_RS20590 (WP_066282865.1, 261 aa), AX769_RS20855 (WP_066284197.1, 237 aa), AX769_RS21270 (WP_066284310.1, 255 aa), AX769_RS21520 (WP_066284383.1, 251 aa), AX769_RS21695 (WP_066284439.1, 256 aa), AX769_RS22315 (WP_066284639.1, 682 aa), AX769_RS25660 (WP_255359426.1, 80 aa)
  a (3R)-hydroxyacyl-[ACP] + NADP(+) = a 3-oxoacyl-[ACP] + NADPH + H(+)
- FabI, Enoyl-[acyl-carrier-protein] reductase (COG0623; EC 1.3.1.9): AX769_RS20845 (WP_204249413.1, 256 aa)
  a 2,3-saturated acyl-[ACP] + NAD(+) = a (2E)-enoyl-[ACP] + NADH + H(+)
- FabB, 3-oxoacyl-[acyl-carrier-protein] synthase (COG0304; EC 2.3.1.41): AX769_RS13745 (WP_066280336.1, 411 aa), AX769_RS24845 (WP_066282651.1, 258 aa), AX769_RS24850 (WP_066282653.1, 173 aa)
  a fatty acyl-[ACP] + malonyl-[ACP] + H(+) = a 3-oxoacyl-[ACP] + holo-[ACP] + CO2
- PaaJ, Acetyl-CoA acetyltransferase (COG0183; EC 2.3.1.9): AX769_RS00690 (WP_066274803.1, 389 aa), AX769_RS11600 (WP_066279401.1, 408 aa), AX769_RS18990 (WP_066282295.1, 400 aa)
  2 acetyl-CoA = acetoacetyl-CoA + CoA
- FadB, 3-hydroxyacyl-CoA dehydrogenase (COG1250; EC 1.1.1.35): AX769_RS17355 (WP_066283924.1, 317 aa)
  a (3S)-3-hydroxyacyl-CoA + NAD(+) = a 3-oxoacyl-CoA + NADH + H(+)
- CaiD, Enoyl-CoA hydratase/carnithine racemase (COG1024; EC 4.2.1.17;EC 4.2.1.149): AX769_RS00820 (WP_066274858.1, 266 aa), AX769_RS07190 (WP_066277596.1, 253 aa), AX769_RS07275 (WP_066277641.1, 261 aa), AX769_RS07280 (WP_066277643.1, 272 aa), AX769_RS14790 (WP_066280819.1, 275 aa), AX769_RS18880 (WP_066282264.1, 258 aa), AX769_RS18925 (WP_082763937.1, 263 aa), AX769_RS18945 (WP_066282283.1, 264 aa), AX769_RS18965 (WP_066282288.1, 267 aa), AX769_RS18970 (WP_066282289.1, 261 aa), AX769_RS19035 (WP_066282305.1, 261 aa), AX769_RS20625 (WP_066282878.1, 221 aa)
  (1) a 4-saturated-(3S)-3-hydroxyacyl-CoA = a (3E)-enoyl-CoA + H2O. (2) a (3S)-3-hydroxyacyl-CoA = a (2E)-enoyl-CoA + H2O; (R)-carnitinyl-CoA = crotonobetainyl-CoA + H2O
- CaiA, Acyl-CoA dehydrogenase (COG1960; EC 1.3.99.-): AX769_RS00795 (WP_162269003.1, 405 aa), AX769_RS00875 (WP_066274881.1, 422 aa), AX769_RS07260 (WP_204249334.1, 374 aa), AX769_RS07270 (WP_082763548.1, 116 aa), AX769_RS11595 (WP_066283577.1, 398 aa), AX769_RS12125 (WP_066279628.1, 390 aa), AX769_RS12310 (WP_066279704.1, 695 aa), AX769_RS12565 (WP_066279821.1, 395 aa), AX769_RS13370 (WP_066280168.1, 378 aa), AX769_RS15425 (WP_066281075.1, 400 aa), AX769_RS16045 (WP_157887672.1, 344 aa), AX769_RS16285 (WP_066281458.1, 398 aa), AX769_RS18865 (WP_066282260.1, 380 aa), AX769_RS18930 (WP_066282277.1, 385 aa), AX769_RS19000 (WP_066282298.1, 388 aa), AX769_RS19005 (WP_082763939.1, 380 aa), AX769_RS19020 (WP_066282301.1, 393 aa), AX769_RS19050 (WP_066282308.1, 384 aa)
- AcpP, Acyl carrier protein (COG0236): AX769_RS13740 (WP_066280333.1, 82 aa)
Not found in this genome: AccA (COG0825), AccC (COG0439), FabA (COG0764)
